One subsystem of EMBL GEMs Andreprevotia chitinilytica DSM 18519, a genome-scale metabolic model of Andreprevotia chitinilytica DSM 18519: 149 reactions and 23 genes.
The model file names no subsystems; reactions are grouped by the subsystem or pathway that their identifiers have in BiGG, VMH, KEGG or MetaCyc, so a group may be only a fragment of its pathway.

1. Acyl-(acyl carrier protein):phosphate acyltransferase (C12:0)
   Dodecanoyl-ACP (n-C12:0ACP) + H+ + Phosphate → Acyl carrier protein + Dodecanoly-phosphate (n-C12:0)  (cytosol)
   Genes: WP_035056177.1 and WP_051710722.1

2. Acyl-phosphate:glycerol-3-phosphate acyltransferase (C12:0)
   Dodecanoly-phosphate (n-C12:0) + Glycerol 3-phosphate → 1-dodecanoyl-sn-glycerol 3-phosphate + H+ + Phosphate  (cytosol)
   Genes: WP_035051845.1

3. 1-tetradecanoyl-sn-glycerol 3-phosphate O-acyltransferase (n-C12:0), EC 2.3.1.51
   1-dodecanoyl-sn-glycerol 3-phosphate + Dodecanoyl-ACP (n-C12:0ACP) → Acyl carrier protein + 1,2-didodecanoyl-sn-glycerol 3-phosphate  (cytosol)
   Genes: WP_084187004.1 or WP_084187538.1

4. CDP-diacylglycerol synthetase (n-C12:0), EC 2.7.7.41
   CTP + H+ + 1,2-didodecanoyl-sn-glycerol 3-phosphate → CDP-1,2-didodecanoylglycerol + Diphosphate  (cytosol)
   Genes: WP_035055346.1 or WP_051710854.1

5. Phosphatidylglycerol synthase (n-C12:0), EC 2.7.8.5
   CDP-1,2-didodecanoylglycerol + Glycerol 3-phosphate → CMP + H+ + Phosphatidylglycerophosphate (didodecanoyl, n-C12:0)  (cytosol)
   Genes: WP_035054095.1

6. Phosphatidylglycerol phosphate phosphatase (n-C14:0), EC 3.1.3.27
   H2O + Phosphatidylglycerophosphate (didodecanoyl, n-C12:0) → Phosphatidylglycerol (didodecanoyl, n-C12:0) + Phosphate  (cytosol)
   Genes: WP_035052350.1

7. Phosphatidylserine syntase (n-C12:0), EC 2.7.8.8
   CDP-1,2-didodecanoylglycerol + L-Serine → CMP + H+ + Phosphatidylserine (didodecanoyl, n-C12:0)  (cytosol)
   Genes: WP_035058123.1

8. Phosphatidylserine decarboxylase (n-C12:0), EC 4.1.1.65
   H+ + Phosphatidylserine (didodecanoyl, n-C12:0) → CO2 + Phosphatidylethanolamine (didodecanoyl, n-C12:0)  (cytosol)
   Genes: WP_035058120.1

9. Phosphatidate phosphatase (n-C12:0)
   H2O + 1,2-didodecanoyl-sn-glycerol 3-phosphate → 1,2-Diacyl-sn-glycerol (didodecanoyl, n-C12:0) + Phosphate  (cytosol)

10. Diacylglycerol kinase (n-C12:0)
   1,2-Diacyl-sn-glycerol (didodecanoyl, n-C12:0) + ATP → ADP + H+ + 1,2-didodecanoyl-sn-glycerol 3-phosphate  (cytosol)
   Genes: WP_035061530.1

11. Acylphosphatase (C12:0)
   Dodecanoly-phosphate (n-C12:0) + H2O → Dodecanoate (n-C12:0) + 2 H+ + Phosphate  (cytosol)
   Genes: WP_084187097.1

12. 2-acyl-glycerophospho-ethanolamine acyltransferase (n-C12:0)
   2-Acyl-sn-glycero-3-phosphoethanolamine (n-C12:0) + ATP + Dodecanoate (n-C12:0) → AMP + Phosphatidylethanolamine (didodecanoyl, n-C12:0) + Diphosphate  (cytosol)
   Genes: WP_035054152.1

13. 2-acyl-glycerophospho-glycerol acyltransferase (n-C12:0)
   2-Acyl-sn-glycero-3-phosphoglycerol (n-C12:0) + ATP + Dodecanoate (n-C12:0) → AMP + Phosphatidylglycerol (didodecanoyl, n-C12:0) + Diphosphate  (cytosol)
   Genes: WP_035054152.1

14. Acyl-(acyl carrier protein):phosphate acyltransferase (C14:0)
   H+ + Myristoyl-ACP (n-C14:0ACP) + Phosphate → Acyl carrier protein + Tetradecanoyl-phosphate (n-C14:0)  (cytosol)
   Genes: WP_035056177.1 and WP_051710722.1

15. Acyl-phosphate:glycerol-3-phosphate acyltransferase (C14:0)
   Glycerol 3-phosphate + Tetradecanoyl-phosphate (n-C14:0) → 1-tetradecanoyl-sn-glycerol 3-phosphate + H+ + Phosphate  (cytosol)
   Genes: WP_035051845.1

16. 1-tetradecanoyl-sn-glycerol 3-phosphate O-acyltransferase (n-C14:0), EC 2.3.1.51
   1-tetradecanoyl-sn-glycerol 3-phosphate + Myristoyl-ACP (n-C14:0ACP) → Acyl carrier protein + 1,2-ditetradecanoyl-sn-glycerol 3-phosphate  (cytosol)
   Genes: WP_084187004.1 or WP_084187538.1

17. CDP-diacylglycerol synthetase (n-C14:0), EC 2.7.7.41
   CTP + H+ + 1,2-ditetradecanoyl-sn-glycerol 3-phosphate → CDP-1,2-ditetradecanoylglycerol + Diphosphate  (cytosol)
   Genes: WP_051710854.1

18. Phosphatidylglycerol synthase (n-C14:0)
   CDP-1,2-ditetradecanoylglycerol + Glycerol 3-phosphate → CMP + H+ + Phosphatidylglycerophosphate (ditetradecanoyl, n-C14:0)  (cytosol)
   Genes: WP_035054095.1

19. Phosphatidylglycerol phosphate phosphatase (n-C14:0)
   H2O + Phosphatidylglycerophosphate (ditetradecanoyl, n-C14:0) → Phosphatidylglycerol (ditetradecanoyl, n-C14:0) + Phosphate  (cytosol)
   Genes: WP_035052350.1

20. Phosphatidylserine syntase (n-C14:0)
   CDP-1,2-ditetradecanoylglycerol + L-Serine → CMP + H+ + Phosphatidylserine (ditetradecanoyl, n-C14:0)  (cytosol)
   Genes: WP_035058123.1

21. Phosphatidylserine decarboxylase (n-C14:0)
   H+ + Phosphatidylserine (ditetradecanoyl, n-C14:0) → CO2 + Phosphatidylethanolamine (ditetradecanoyl, n-C14:0)  (cytosol)
   Genes: WP_035058120.1

22. Phosphatidate phosphatase (n-C14:0)
   H2O + 1,2-ditetradecanoyl-sn-glycerol 3-phosphate → 1,2-Diacyl-sn-glycerol (ditetradecanoyl, n-C14:0) + Phosphate  (cytosol)

23. Diacylglycerol kinase (n-C14:0)
   1,2-Diacyl-sn-glycerol (ditetradecanoyl, n-C14:0) + ATP → ADP + H+ + 1,2-ditetradecanoyl-sn-glycerol 3-phosphate  (cytosol)
   Genes: WP_035061530.1

24. Acylphosphatase (C14:0)
   H2O + Tetradecanoyl-phosphate (n-C14:0) → 2 H+ + Phosphate + Tetradecanoate (n-C14:0)  (cytosol)
   Genes: WP_084187097.1

25. 2-acyl-glycerophospho-ethanolamine acyltransferase (n-C14:0)
   2-Acyl-sn-glycero-3-phosphoethanolamine (n-C14:0) + ATP + Tetradecanoate (n-C14:0) → AMP + Phosphatidylethanolamine (ditetradecanoyl, n-C14:0) + Diphosphate  (cytosol)
   Genes: WP_035054152.1

26. 2-acyl-glycerophospho-glycerol acyltransferase (n-C14:0)
   2-Acyl-sn-glycero-3-phosphoglycerol (n-C14:0) + ATP + Tetradecanoate (n-C14:0) → AMP + Phosphatidylglycerol (ditetradecanoyl, n-C14:0) + Diphosphate  (cytosol)
   Genes: WP_035054152.1

27. Acyl-(acyl carrier protein):phosphate acyltransferase (C14:1)
   H+ + Phosphate + Cis-tetradec-7-enoyl-[acyl-carrier protein] (n-C14:1) → Acyl carrier protein + Tetradecanoyl-phosphate (n-C14:1)  (cytosol)
   Genes: WP_035056177.1 and WP_051710722.1

28. Acyl-phosphate:glycerol-3-phosphate acyltransferase (C14:1)
   Glycerol 3-phosphate + Tetradecanoyl-phosphate (n-C14:1) → 1-tetradec-7-enoyl-sn-glycerol 3-phosphate + H+ + Phosphate  (cytosol)
   Genes: WP_035051845.1

29. 1-tetradec-7-enoyl-sn-glycerol 3-phosphate O-acyltransferase (n-C14:1), EC 2.3.1.51
   1-tetradec-7-enoyl-sn-glycerol 3-phosphate + Cis-tetradec-7-enoyl-[acyl-carrier protein] (n-C14:1) → Acyl carrier protein + 1,2-ditetradec-7-enoyl-sn-glycerol 3-phosphate  (cytosol)
   Genes: WP_084187004.1 or WP_084187538.1

30. CDP-diacylglycerol synthetase (n-C14:1), EC 2.7.7.41
   CTP + H+ + 1,2-ditetradec-7-enoyl-sn-glycerol 3-phosphate → CDP-1,2-ditetradec-7-enoylglycerol + Diphosphate  (cytosol)
   Genes: WP_051710854.1

31. Phosphatidylglycerol synthase (n-C14:1)
   CDP-1,2-ditetradec-7-enoylglycerol + Glycerol 3-phosphate → CMP + H+ + Phosphatidylglycerophosphate (ditetradec-7-enoyl, n-C14:1)  (cytosol)
   Genes: WP_035054095.1

32. Phosphatidylglycerol phosphate phosphatase (n-C14:1)
   H2O + Phosphatidylglycerophosphate (ditetradec-7-enoyl, n-C14:1) → Phosphatidylglycerol (ditetradec-7-enoyl, n-C14:1) + Phosphate  (cytosol)
   Genes: WP_035052350.1

33. Phosphatidylserine syntase (n-C14:1)
   CDP-1,2-ditetradec-7-enoylglycerol + L-Serine → CMP + H+ + Phosphatidylserine (ditetradec-7-enoyl, n-C14:1)  (cytosol)
   Genes: WP_035058123.1

34. Phosphatidylserine decarboxylase (n-C14:1)
   H+ + Phosphatidylserine (ditetradec-7-enoyl, n-C14:1) → CO2 + Phosphatidylethanolamine (ditetradec-7-enoyl, n-C14:1)  (cytosol)
   Genes: WP_035058120.1

35. Phosphatidate phosphatase (n-C14:1)
   H2O + 1,2-ditetradec-7-enoyl-sn-glycerol 3-phosphate → 1,2-Diacyl-sn-glycerol (ditetradec-7-enoyl, n-C14:1) + Phosphate  (cytosol)

36. Diacylglycerol kinase (n-C14:1)
   1,2-Diacyl-sn-glycerol (ditetradec-7-enoyl, n-C14:1) + ATP → ADP + H+ + 1,2-ditetradec-7-enoyl-sn-glycerol 3-phosphate  (cytosol)
   Genes: WP_035061530.1

37. Acylphosphatase (C14:1)
   H2O + Tetradecanoyl-phosphate (n-C14:1) → 2 H+ + Phosphate + Tetradecenoate (n-C14:1)  (cytosol)
   Genes: WP_084187097.1

38. 2-acyl-glycerophospho-ethanolamine acyltransferase (n-C14:1)
   2-Acyl-sn-glycero-3-phosphoethanolamine (n-C14:1) + ATP + Tetradecenoate (n-C14:1) → AMP + Phosphatidylethanolamine (ditetradec-7-enoyl, n-C14:1) + Diphosphate  (cytosol)
   Genes: WP_035054152.1

39. 2-acyl-glycerophospho-glycerol acyltransferase (n-C14:1)
   2-Acyl-sn-glycero-3-phosphoglycerol (n-C14:1) + ATP + Tetradecenoate (n-C14:1) → AMP + Phosphatidylglycerol (ditetradec-7-enoyl, n-C14:1) + Diphosphate  (cytosol)
   Genes: WP_035054152.1

40. Acyl-(acyl carrier protein):phosphate acyltransferase (C16:0)
   H+ + Palmitoyl-ACP (n-C16:0ACP) + Phosphate → Acyl carrier protein + Hexadecanoyl-phosphate (n-C16:0)  (cytosol)
   Genes: WP_035056177.1 and WP_051710722.1

41. Acyl-phosphate:glycerol-3-phosphate acyltransferase (C16:0)
   Glycerol 3-phosphate + Hexadecanoyl-phosphate (n-C16:0) → 1-hexadecanoyl-sn-glycerol 3-phosphate + H+ + Phosphate  (cytosol)
   Genes: WP_035051845.1

42. 1-hexadecanoyl-sn-glycerol 3-phosphate O-acyltransferase (n-C16:0), EC 2.3.1.51
   1-hexadecanoyl-sn-glycerol 3-phosphate + Palmitoyl-ACP (n-C16:0ACP) → Acyl carrier protein + 1,2-dihexadecanoyl-sn-glycerol 3-phosphate  (cytosol)
   Genes: WP_051710851.1 or WP_084187004.1 or WP_084187538.1

43. CDP-diacylglycerol synthetase (n-C16:0), EC 2.7.7.41
   CTP + H+ + 1,2-dihexadecanoyl-sn-glycerol 3-phosphate → CDP-1,2-dihexadecanoylglycerol + Diphosphate  (cytosol)
   Genes: WP_035055346.1 or WP_051710854.1

44. CDPPT160
   CDP-1,2-dihexadecanoylglycerol + Myo-Inositol → CMP + H+ + Phosphatidyl 1D myo inositol  (cytosol)

45. Phosphatidylglycerol synthase (n-C16:0), EC 2.7.8.5
   CDP-1,2-dihexadecanoylglycerol + Glycerol 3-phosphate → CMP + H+ + Phosphatidylglycerophosphate (dihexadecanoyl, n-C16:0)  (cytosol)
   Genes: WP_035054095.1

46. Phosphatidylglycerol phosphate phosphatase (n-C16:0), EC 3.1.3.27
   H2O + Phosphatidylglycerophosphate (dihexadecanoyl, n-C16:0) → Phosphatidylglycerol (dihexadecanoyl, n-C16:0) + Phosphate  (cytosol)
   Genes: WP_035052350.1

47. Phosphatidylserine syntase (n-C16:0), EC 2.7.8.8
   CDP-1,2-dihexadecanoylglycerol + L-Serine → CMP + H+ + Phosphatidylserine (dihexadecanoyl, n-C16:0)  (cytosol)
   Genes: WP_035058123.1

48. Phosphatidylserine decarboxylase (n-C16:0), EC 4.1.1.65
   H+ + Phosphatidylserine (dihexadecanoyl, n-C16:0) → CO2 + Phosphatidylethanolamine (dihexadecanoyl, n-C16:0)  (cytosol)
   Genes: WP_035058120.1

49. Phosphatidate phosphatase (n-C16:0), EC 3.1.3.4
   H2O + 1,2-dihexadecanoyl-sn-glycerol 3-phosphate → 1,2-Diacyl-sn-glycerol (dihexadecanoyl, n-C16:0) + Phosphate  (cytosol)
   Genes: WP_035059381.1

50. Diacylglycerol kinase (n-C16:0), EC 2.7.1.107
   1,2-Diacyl-sn-glycerol (dihexadecanoyl, n-C16:0) + ATP → ADP + H+ + 1,2-dihexadecanoyl-sn-glycerol 3-phosphate  (cytosol)
   Genes: WP_035061530.1

51. Acylphosphatase (C16:0)
   H2O + Hexadecanoyl-phosphate (n-C16:0) → 2 H+ + Hexadecanoate (n-C16:0) + Phosphate  (cytosol)
   Genes: WP_084187097.1

52. 2-acyl-glycerophospho-ethanolamine acyltransferase (n-C16:0), EC 2.3.1.40
   2-Acyl-sn-glycero-3-phosphoethanolamine (n-C16:0) + ATP + Hexadecanoate (n-C16:0) → AMP + Phosphatidylethanolamine (dihexadecanoyl, n-C16:0) + Diphosphate  (cytosol)
   Genes: WP_035054152.1

53. 2-acyl-glycerophospho-glycerol acyltransferase (n-C16:0)
   2-Acyl-sn-glycero-3-phosphoglycerol (n-C16:0) + ATP + Hexadecanoate (n-C16:0) → AMP + Phosphatidylglycerol (dihexadecanoyl, n-C16:0) + Diphosphate  (cytosol)
   Genes: WP_035054152.1

54. Acyl-(acyl carrier protein):phosphate acyltransferase (C16:1)
   H+ + Cis-hexadec-9-enoyl-[acyl-carrier protein] (n-C16:1) + Phosphate → Acyl carrier protein + Hexadecanoyl-phosphate (n-C16:1)  (cytosol)
   Genes: WP_035056177.1 and WP_051710722.1

55. Acyl-phosphate:glycerol-3-phosphate acyltransferase (C16:1)
   Glycerol 3-phosphate + Hexadecanoyl-phosphate (n-C16:1) → 1-hexadec-9-enoyl-sn-glycerol 3-phosphate + H+ + Phosphate  (cytosol)
   Genes: WP_035051845.1

56. 1-hexadec-7-enoyl-sn-glycerol 3-phosphate O-acyltransferase (n-C16:1), EC 2.3.1.51
   1-hexadec-9-enoyl-sn-glycerol 3-phosphate + Cis-hexadec-9-enoyl-[acyl-carrier protein] (n-C16:1) → Acyl carrier protein + 1,2-dihexadec-9-enoyl-sn-glycerol 3-phosphate  (cytosol)
   Genes: WP_051710851.1 or WP_084187004.1 or WP_084187538.1

57. CDP-diacylglycerol synthetase (n-C16:1), EC 2.7.7.41
   CTP + H+ + 1,2-dihexadec-9-enoyl-sn-glycerol 3-phosphate → CDP-1,2-dihexadec-9-enoylglycerol + Diphosphate  (cytosol)
   Genes: WP_035055346.1 or WP_051710854.1

58. Phosphatidylglycerol synthase (n-C16:1), EC 2.7.8.5
   CDP-1,2-dihexadec-9-enoylglycerol + Glycerol 3-phosphate → CMP + H+ + Phosphatidylglycerophosphate (dihexadec-9-enoyl, n-C16:1)  (cytosol)
   Genes: WP_035054095.1

59. Phosphatidylglycerol phosphate phosphatase (n-C16:1), EC 3.1.3.27
   H2O + Phosphatidylglycerophosphate (dihexadec-9-enoyl, n-C16:1) → Phosphatidylglycerol (dihexadec-9-enoyl, n-C16:1) + Phosphate  (cytosol)
   Genes: WP_035052350.1

60. Phosphatidylserine syntase (n-C16:1), EC 2.7.8.8
   CDP-1,2-dihexadec-9-enoylglycerol + L-Serine → CMP + H+ + Phosphatidylserine (dihexadec-9-enoyl, n-C16:1)  (cytosol)
   Genes: WP_035058123.1

61. Phosphatidylserine decarboxylase (n-C16:1), EC 4.1.1.65
   H+ + Phosphatidylserine (dihexadec-9-enoyl, n-C16:1) → CO2 + Phosphatidylethanolamine (dihexadec-9enoyl, n-C16:1)  (cytosol)
   Genes: WP_035058120.1

62. Acylphosphatase (C16:1)
   H2O + Hexadecanoyl-phosphate (n-C16:1) → 2 H+ + Hexadecenoate (n-C16:1) + Phosphate  (cytosol)
   Genes: WP_084187097.1

63. 2-acyl-glycerophospho-ethanolamine acyltransferase (n-C16:1)
   2-Acyl-sn-glycero-3-phosphoethanolamine (n-C16:1) + ATP + Hexadecenoate (n-C16:1) → AMP + Phosphatidylethanolamine (dihexadec-9enoyl, n-C16:1) + Diphosphate  (cytosol)
   Genes: WP_035054152.1

64. 2-acyl-glycerophospho-glycerol acyltransferase (n-C16:1)
   2-Acyl-sn-glycero-3-phosphoglycerol (n-C16:1) + ATP + Hexadecenoate (n-C16:1) → AMP + Phosphatidylglycerol (dihexadec-9-enoyl, n-C16:1) + Diphosphate  (cytosol)
   Genes: WP_035054152.1

65. Acyl-(acyl carrier protein):phosphate acyltransferase (C18:0)
   H+ + Octadecanoyl-ACP (n-C18:0ACP) + Phosphate → Acyl carrier protein + Octadecanoyl-phosphate (n-C18:0)  (cytosol)
   Genes: WP_035056177.1 and WP_051710722.1

66. Acyl-phosphate:glycerol-3-phosphate acyltransferase (C18:0)
   Glycerol 3-phosphate + Octadecanoyl-phosphate (n-C18:0) → 1-octadecanoyl-sn-glycerol 3-phosphate + H+ + Phosphate  (cytosol)
   Genes: WP_035051845.1

67. 1-octadecanoyl-sn-glycerol 3-phosphate O-acyltransferase (n-C18:0), EC 2.3.1.51
   1-octadecanoyl-sn-glycerol 3-phosphate + Octadecanoyl-ACP (n-C18:0ACP) → Acyl carrier protein + 1,2-dioctadecanoyl-sn-glycerol 3-phosphate  (cytosol)
   Genes: WP_051710851.1 or WP_084187004.1 or WP_084187538.1

68. CDP-diacylglycerol synthetase (n-C18:0), EC 2.7.7.41
   CTP + H+ + 1,2-dioctadecanoyl-sn-glycerol 3-phosphate → CDP-1,2-dioctadecanoylglycerol + Diphosphate  (cytosol)
   Genes: WP_035055346.1 or WP_051710854.1

69. Phosphatidylglycerol synthase (n-C18:0), EC 2.7.8.5
   CDP-1,2-dioctadecanoylglycerol + Glycerol 3-phosphate → CMP + H+ + Phosphatidylglycerophosphate (dioctadecanoyl, n-C18:0)  (cytosol)
   Genes: WP_035054095.1

70. Phosphatidylglycerol phosphate phosphatase (n-C18:0), EC 3.1.3.27
   H2O + Phosphatidylglycerophosphate (dioctadecanoyl, n-C18:0) → Phosphatidylglycerol (dioctadecanoyl, n-C18:0) + Phosphate  (cytosol)
   Genes: WP_035052350.1

71. Phosphatidylserine syntase (n-C18:0), EC 2.7.8.8
   CDP-1,2-dioctadecanoylglycerol + L-Serine → CMP + H+ + Phosphatidylserine (dioctadecanoyl, n-C18:0)  (cytosol)
   Genes: WP_035058123.1

72. Phosphatidylserine decarboxylase (n-C18:0), EC 4.1.1.65
   H+ + Phosphatidylserine (dioctadecanoyl, n-C18:0) → CO2 + Phosphatidylethanolamine (dioctadecanoyl, n-C18:0)  (cytosol)
   Genes: WP_035058120.1

73. Phosphatidate phosphatase (n-C18:0)
   H2O + 1,2-dioctadecanoyl-sn-glycerol 3-phosphate → 1,2-Diacyl-sn-glycerol (dioctadecanoyl, n-C18:0) + Phosphate  (cytosol)

74. Diacylglycerol kinase (n-C18:0)
   1,2-Diacyl-sn-glycerol (dioctadecanoyl, n-C18:0) + ATP → ADP + H+ + 1,2-dioctadecanoyl-sn-glycerol 3-phosphate  (cytosol)
   Genes: WP_035061530.1

75. Acylphosphatase (C18:0)
   H2O + Octadecanoyl-phosphate (n-C18:0) → 2 H+ + Octadecanoate (n-C18:0) + Phosphate  (cytosol)
   Genes: WP_084187097.1

76. 2-acyl-glycerophospho-ethanolamine acyltransferase (n-C18:0), EC 2.3.1.40
   2-Acyl-sn-glycero-3-phosphoethanolamine (n-C18:0) + ATP + Octadecanoate (n-C18:0) → AMP + Phosphatidylethanolamine (dioctadecanoyl, n-C18:0) + Diphosphate  (cytosol)
   Genes: WP_035054152.1

77. 2-acyl-glycerophospho-glycerol acyltransferase (n-C18:0)
   2-Acyl-sn-glycero-3-phosphoglycerol (n-C18:0) + ATP + Octadecanoate (n-C18:0) → AMP + Phosphatidylglycerol (dioctadecanoyl, n-C18:0) + Diphosphate  (cytosol)
   Genes: WP_035054152.1

78. Acyl-(acyl carrier protein):phosphate acyltransferase (C18:1)
   H+ + Cis-octadec-11-enoyl-[acyl-carrier protein] (n-C18:1) + Phosphate → Acyl carrier protein + Octadecanoyl-phosphate (n-C18:1)  (cytosol)
   Genes: WP_035056177.1 and WP_051710722.1

79. Acyl-phosphate:glycerol-3-phosphate acyltransferase (C18:1)
   Glycerol 3-phosphate + Octadecanoyl-phosphate (n-C18:1) → 1-octadec-11-enoyl-sn-glycerol 3-phosphate + H+ + Phosphate  (cytosol)
   Genes: WP_035051845.1

80. 1-octadec-7-enoyl-sn-glycerol 3-phosphate O-acyltransferase (n-C18:1), EC 2.3.1.51
   1-octadec-11-enoyl-sn-glycerol 3-phosphate + Cis-octadec-11-enoyl-[acyl-carrier protein] (n-C18:1) → Acyl carrier protein + 1,2-dioctadec-11-enoyl-sn-glycerol 3-phosphate  (cytosol)
   Genes: WP_051710851.1 or WP_084187004.1 or WP_084187538.1

81. CDP-diacylglycerol synthetase (n-C18:1), EC 2.7.7.41
   CTP + H+ + 1,2-dioctadec-11-enoyl-sn-glycerol 3-phosphate → CDP-1,2-dioctadec-11-enoylglycerol + Diphosphate  (cytosol)
   Genes: WP_035055346.1 or WP_051710854.1

82. Phosphatidylglycerol synthase (n-C18:1), EC 2.7.8.5
   CDP-1,2-dioctadec-11-enoylglycerol + Glycerol 3-phosphate → CMP + H+ + Phosphatidylglycerophosphate (dioctadec-11-enoyl, n-C18:1)  (cytosol)
   Genes: WP_035054095.1

83. Phosphatidylglycerol phosphate phosphatase (n-C18:1), EC 3.1.3.27
   H2O + Phosphatidylglycerophosphate (dioctadec-11-enoyl, n-C18:1) → Phosphatidylglycerol (dioctadec-11-enoyl, n-C18:1) + Phosphate  (cytosol)
   Genes: WP_035052350.1

84. Phosphatidylserine syntase (n-C18:1), EC 2.7.8.8
   CDP-1,2-dioctadec-11-enoylglycerol + L-Serine → CMP + H+ + Phosphatidylserine (dioctadec-11-enoyl, n-C18:1)  (cytosol)
   Genes: WP_035058123.1

85. Phosphatidylserine decarboxylase (n-C18:1), EC 4.1.1.65
   H+ + Phosphatidylserine (dioctadec-11-enoyl, n-C18:1) → CO2 + Phosphatidylethanolamine (dioctadec-11-enoyl, n-C18:1)  (cytosol)
   Genes: WP_035058120.1

86. Phosphatidate phosphatase (n-C18:1)
   H2O + 1,2-dioctadec-11-enoyl-sn-glycerol 3-phosphate → 1,2-Diacyl-sn-glycerol (dioctadec-11-enoyl, n-C18:1) + Phosphate  (cytosol)

87. Diacylglycerol kinase (n-C18:1)
   1,2-Diacyl-sn-glycerol (dioctadec-11-enoyl, n-C18:1) + ATP → ADP + H+ + 1,2-dioctadec-11-enoyl-sn-glycerol 3-phosphate  (cytosol)
   Genes: WP_035061530.1

88. Acylphosphatase (C18:1)
   H2O + Octadecanoyl-phosphate (n-C18:1) → 2 H+ + Octadecenoate (n-C18:1) + Phosphate  (cytosol)
   Genes: WP_084187097.1

89. 2-acyl-glycerophospho-ethanolamine acyltransferase (n-C18:1)
   2-Acyl-sn-glycero-3-phosphoethanolamine (n-C18:1) + ATP + Octadecenoate (n-C18:1) → AMP + Phosphatidylethanolamine (dioctadec-11-enoyl, n-C18:1) + Diphosphate  (cytosol)
   Genes: WP_035054152.1

90. 2-acyl-glycerophospho-glycerol acyltransferase (n-C18:1)
   2-Acyl-sn-glycero-3-phosphoglycerol (n-C18:1) + ATP + Octadecenoate (n-C18:1) → AMP + Phosphatidylglycerol (dioctadec-11-enoyl, n-C18:1) + Diphosphate  (cytosol)
   Genes: WP_035054152.1

91. Diacylglycerol kinase (n-C16:1)
   1,2-Diacyl-sn-glycerol (dihexadec-9-enoyl, n-C16:1) + ATP → ADP + H+ + 1,2-dihexadec-9-enoyl-sn-glycerol 3-phosphate  (cytosol)
   Genes: WP_035061530.1

92. Lysophospholipase L2 (2-acylglycerophosphoethanolamine, n-C12:0)
   2-Acyl-sn-glycero-3-phosphoethanolamine (n-C12:0) + H2O → Dodecanoate (n-C12:0) + Sn-Glycero-3-phosphoethanolamine + H+  (cytosol)

93. Glycerophosphodiester phosphodiesterase (Glycerophosphoethanolamine), EC 3.1.4.46
   Sn-Glycero-3-phosphoethanolamine + H2O → Ethanolamine + Glycerol 3-phosphate + H+  (cytosol)
   Genes: WP_035061408.1 or WP_051710288.1

94. Glycerol-3-phosphate dehydrogenase (NAD), EC 1.1.1.94
   Glycerol 3-phosphate + NAD+ ⇌ Dihydroxyacetone phosphate + H+ + NADH  (cytosol)
   Genes: WP_035057761.1

95. Glycerol-3-phosphate dehydrogenase (NADP), EC 1.1.1.94
   Dihydroxyacetone phosphate + H+ + NADPH → Glycerol 3-phosphate + NADP+  (cytosol)
   Genes: WP_035057761.1

96. Lysophospholipase L2 (2-acylglycerophosphoethanolamine, n-C14:0)
   2-Acyl-sn-glycero-3-phosphoethanolamine (n-C14:0) + H2O → Sn-Glycero-3-phosphoethanolamine + H+ + Tetradecanoate (n-C14:0)  (cytosol)

97. Lysophospholipase L2 (2-acylglycerophosphoethanolamine, n-C14:1)
   2-Acyl-sn-glycero-3-phosphoethanolamine (n-C14:1) + H2O → Sn-Glycero-3-phosphoethanolamine + H+ + Tetradecenoate (n-C14:1)  (cytosol)

98. Lysophospholipase L2 (2-acylglycerophosphoethanolamine, n-C16:0), EC 3.1.1.5
   2-Acyl-sn-glycero-3-phosphoethanolamine (n-C16:0) + H2O → Sn-Glycero-3-phosphoethanolamine + H+ + Hexadecanoate (n-C16:0)  (cytosol)
   Genes: WP_035056998.1

99. Lysophospholipase L2 (2-acylglycerophosphoethanolamine, n-C18:0), EC 3.1.1.5
   2-Acyl-sn-glycero-3-phosphoethanolamine (n-C18:0) + H2O → Sn-Glycero-3-phosphoethanolamine + H+ + Octadecanoate (n-C18:0)  (cytosol)
   Genes: WP_035056998.1

100. Lysophospholipase L2 (2-acylglycerophosphoethanolamine, n-C18:1)
   2-Acyl-sn-glycero-3-phosphoethanolamine (n-C18:1) + H2O → Sn-Glycero-3-phosphoethanolamine + H+ + Octadecenoate (n-C18:1)  (cytosol)

101. Phosphatidylglycerol phosphate phosphatase (periplasm, n-C14:0), EC 3.1.3.27
   H2O + Phosphatidylglycerophosphate (didodecanoyl, n-C12:0) → Phosphatidylglycerol (didodecanoyl, n-C12:0) + Phosphate  (periplasm)
   Genes: WP_035052350.1

102. Cardiolipin synthase (periplasmic, n-C12:0)
   2 Phosphatidylglycerol (didodecanoyl, n-C12:0) ⇌ Cardiolipin (tetradodecanoyl, n-C12:0) + Glycerol  (periplasm)
   Genes: WP_084186786.1 or WP_084187107.1

103. Cardiolipin hydrolase (periplasm, n-C12:0)
   Cardiolipin (tetradodecanoyl, n-C12:0) + H2O → H+ + 1,2-didodecanoyl-sn-glycerol 3-phosphate + Phosphatidylglycerol (didodecanoyl, n-C12:0)  (periplasm)

104. Phospholipase A2 (phosphatidate, n-C12:0) (periplasm), EC 3.1.1.4
   H2O + 1,2-didodecanoyl-sn-glycerol 3-phosphate → 1-dodecanoyl-sn-glycerol 3-phosphate + Dodecanoate (n-C12:0) + H+  (periplasm)

105. Lysophospholipase L1 (2-acylglycerophosphotidate, n-C12:0) (periplasm), EC 3.1.1.5
   1-dodecanoyl-sn-glycerol 3-phosphate + H2O → Dodecanoate (n-C12:0) + Glycerol 3-phosphate + H+  (periplasm)
   Genes: WP_084187054.1

106. Phospholipase A1 (phosphatidylglycerol, n-C12:0) (periplasm)
   H2O + Phosphatidylglycerol (didodecanoyl, n-C12:0) → 2-Acyl-sn-glycero-3-phosphoglycerol (n-C12:0) + Dodecanoate (n-C12:0) + H+  (periplasm)

107. Cardiolipin synthase (periplasmic, n-C14:0)
   2 Phosphatidylglycerol (ditetradecanoyl, n-C14:0) ⇌ Cardiolipin (tetratetradecanoyl, n-C14:0) + Glycerol  (periplasm)
   Genes: WP_084186786.1 or WP_084187107.1

108. Cardiolipin hydrolase (periplasm, n-C14:0)
   Cardiolipin (tetratetradecanoyl, n-C14:0) + H2O → H+ + 1,2-ditetradecanoyl-sn-glycerol 3-phosphate + Phosphatidylglycerol (ditetradecanoyl, n-C14:0)  (periplasm)

109. Phospholipase A2 (phosphatidate, n-C14:0) (periplasm), EC 3.1.1.4
   H2O + 1,2-ditetradecanoyl-sn-glycerol 3-phosphate → 1-tetradecanoyl-sn-glycerol 3-phosphate + H+ + Tetradecanoate (n-C14:0)  (periplasm)

110. Lysophospholipase L1 (2-acylglycerophosphotidate, n-C14:0) (periplasm), EC 3.1.1.5
   1-tetradecanoyl-sn-glycerol 3-phosphate + H2O → Glycerol 3-phosphate + H+ + Tetradecanoate (n-C14:0)  (periplasm)
   Genes: WP_084187054.1

111. Phospholipase A1 (phosphatidylglycerol, n-C14:0) (periplasm)
   H2O + Phosphatidylglycerol (ditetradecanoyl, n-C14:0) → 2-Acyl-sn-glycero-3-phosphoglycerol (n-C14:0) + H+ + Tetradecanoate (n-C14:0)  (periplasm)

112. Cardiolipin synthase (periplasmic, n-C14:1)
   2 Phosphatidylglycerol (ditetradec-7-enoyl, n-C14:1) ⇌ Cardiolipin (tetratetradec-7-enoyl, n-C14:1) + Glycerol  (periplasm)
   Genes: WP_084186786.1 or WP_084187107.1

113. Cardiolipin hydrolase (periplasm, n-C14:1)
   Cardiolipin (tetratetradec-7-enoyl, n-C14:1) + H2O → H+ + 1,2-ditetradec-7-enoyl-sn-glycerol 3-phosphate + Phosphatidylglycerol (ditetradec-7-enoyl, n-C14:1)  (periplasm)

114. Phospholipase A2 (phosphatidate, n-C14:1) (periplasm), EC 3.1.1.4
   H2O + 1,2-ditetradec-7-enoyl-sn-glycerol 3-phosphate → 1-tetradec-7-enoyl-sn-glycerol 3-phosphate + H+ + Tetradecenoate (n-C14:1)  (periplasm)

115. Lysophospholipase L1 (2-acylglycerophosphotidate, n-C14:1) (periplasm), EC 3.1.1.5
   1-tetradec-7-enoyl-sn-glycerol 3-phosphate + H2O → Glycerol 3-phosphate + H+ + Tetradecenoate (n-C14:1)  (periplasm)
   Genes: WP_084187054.1

116. Phospholipase A1 (phosphatidylglycerol, n-C14:1) (periplasm)
   H2O + Phosphatidylglycerol (ditetradec-7-enoyl, n-C14:1) → 2-Acyl-sn-glycero-3-phosphoglycerol (n-C14:1) + H+ + Tetradecenoate (n-C14:1)  (periplasm)

117. Cardiolipin synthase (periplasmic, n-C16:0)
   2 Phosphatidylglycerol (dihexadecanoyl, n-C16:0) ⇌ Cardiolipin (tetrahexadecanoyl, n-C16:0) + Glycerol  (periplasm)
   Genes: WP_084186786.1 or WP_084187107.1

118. Cardiolipin hydrolase (periplasm, n-C16:0)
   Cardiolipin (tetrahexadecanoyl, n-C16:0) + H2O → H+ + 1,2-dihexadecanoyl-sn-glycerol 3-phosphate + Phosphatidylglycerol (dihexadecanoyl, n-C16:0)  (periplasm)

119. Phospholipase A2 (phosphatidate, n-C16:0) (periplasm), EC 3.1.1.4
   H2O + 1,2-dihexadecanoyl-sn-glycerol 3-phosphate → 1-hexadecanoyl-sn-glycerol 3-phosphate + H+ + Hexadecanoate (n-C16:0)  (periplasm)

120. Lysophospholipase L1 (2-acylglycerophosphotidate, n-C16:0) (periplasm), EC 3.1.1.5
   1-hexadecanoyl-sn-glycerol 3-phosphate + H2O → Glycerol 3-phosphate + H+ + Hexadecanoate (n-C16:0)  (periplasm)
   Genes: WP_084187054.1

121. Phospholipase A1 (phosphatidylglycerol, n-C16:0) (periplasm)
   H2O + Phosphatidylglycerol (dihexadecanoyl, n-C16:0) → 2-Acyl-sn-glycero-3-phosphoglycerol (n-C16:0) + H+ + Hexadecanoate (n-C16:0)  (periplasm)

122. Cardiolipin synthase (periplasmic, n-C16:1)
   2 Phosphatidylglycerol (dihexadec-9-enoyl, n-C16:1) ⇌ Cardiolipin (tetrahexadec-9-enoyl, n-C16:1) + Glycerol  (periplasm)
   Genes: WP_084186786.1 or WP_084187107.1

123. Cardiolipin hydrolase (periplasm, n-C16:1)
   Cardiolipin (tetrahexadec-9-enoyl, n-C16:1) + H2O → H+ + 1,2-dihexadec-9-enoyl-sn-glycerol 3-phosphate + Phosphatidylglycerol (dihexadec-9-enoyl, n-C16:1)  (periplasm)

124. Phospholipase A2 (phosphatidate, n-C16:1) (periplasm)
   H2O + 1,2-dihexadec-9-enoyl-sn-glycerol 3-phosphate → 1-hexadec-9-enoyl-sn-glycerol 3-phosphate + H+ + Hexadecenoate (n-C16:1)  (periplasm)

125. Lysophospholipase L1 (2-acylglycerophosphotidate, n-C16:1) (periplasm)
   1-hexadec-9-enoyl-sn-glycerol 3-phosphate + H2O → Glycerol 3-phosphate + H+ + Hexadecenoate (n-C16:1)  (periplasm)
   Genes: WP_084187054.1

126. Phospholipase A1 (phosphatidylglycerol, n-C16:1) (periplasm)
   H2O + Phosphatidylglycerol (dihexadec-9-enoyl, n-C16:1) → 2-Acyl-sn-glycero-3-phosphoglycerol (n-C16:1) + H+ + Hexadecenoate (n-C16:1)  (periplasm)

127. Cardiolipin synthase (periplasmic, n-C18:0)
   2 Phosphatidylglycerol (dioctadecanoyl, n-C18:0) ⇌ Cardiolipin (tetraoctadecanoyl, n-C18:0) + Glycerol  (periplasm)
   Genes: WP_084186786.1 or WP_084187107.1

128. Cardiolipin hydrolase (periplasm, n-C18:0)
   Cardiolipin (tetraoctadecanoyl, n-C18:0) + H2O → H+ + 1,2-dioctadecanoyl-sn-glycerol 3-phosphate + Phosphatidylglycerol (dioctadecanoyl, n-C18:0)  (periplasm)

129. Phospholipase A2 (phosphatidate, n-C18:0) (periplasm), EC 3.1.1.4
   H2O + 1,2-dioctadecanoyl-sn-glycerol 3-phosphate → 1-octadecanoyl-sn-glycerol 3-phosphate + H+ + Octadecanoate (n-C18:0)  (periplasm)

130. Lysophospholipase L1 (2-acylglycerophosphotidate, n-C18:0) (periplasm), EC 3.1.1.5
   1-octadecanoyl-sn-glycerol 3-phosphate + H2O → Glycerol 3-phosphate + H+ + Octadecanoate (n-C18:0)  (periplasm)
   Genes: WP_084187054.1

131. Phospholipase A1 (phosphatidylglycerol, n-C18:0) (periplasm)
   H2O + Phosphatidylglycerol (dioctadecanoyl, n-C18:0) → 2-Acyl-sn-glycero-3-phosphoglycerol (n-C18:0) + H+ + Octadecanoate (n-C18:0)  (periplasm)

132. Cardiolipin synthase (periplasmic, n-C18:1)
   2 Phosphatidylglycerol (dioctadec-11-enoyl, n-C18:1) ⇌ Cardiolipin (tetraoctadec-11-enoyl, n-C18:1) + Glycerol  (periplasm)
   Genes: WP_084186786.1 or WP_084187107.1

133. Cardiolipin hydrolase (periplasm, n-C18:1)
   Cardiolipin (tetraoctadec-11-enoyl, n-C18:1) + H2O → H+ + 1,2-dioctadec-11-enoyl-sn-glycerol 3-phosphate + Phosphatidylglycerol (dioctadec-11-enoyl, n-C18:1)  (periplasm)

134. Phospholipase A2 (phosphatidate, n-C18:1) (periplasm)
   H2O + 1,2-dioctadec-11-enoyl-sn-glycerol 3-phosphate → 1-octadec-11-enoyl-sn-glycerol 3-phosphate + H+ + Octadecenoate (n-C18:1)  (periplasm)

135. Lysophospholipase L1 (2-acylglycerophosphotidate, n-C18:1) (periplasm)
   1-octadec-11-enoyl-sn-glycerol 3-phosphate + H2O → Glycerol 3-phosphate + H+ + Octadecenoate (n-C18:1)  (periplasm)
   Genes: WP_084187054.1

136. Phospholipase A1 (phosphatidylglycerol, n-C18:1) (periplasm)
   H2O + Phosphatidylglycerol (dioctadec-11-enoyl, n-C18:1) → 2-Acyl-sn-glycero-3-phosphoglycerol (n-C18:1) + H+ + Octadecenoate (n-C18:1)  (periplasm)

137. Phosphatidylglycerol phosphate phosphatase (periplasm, n-C14:0)
   H2O + Phosphatidylglycerophosphate (ditetradecanoyl, n-C14:0) → Phosphatidylglycerol (ditetradecanoyl, n-C14:0) + Phosphate  (periplasm)
   Genes: WP_035052350.1

138. Phosphatidylglycerol phosphate phosphatase (periplasm, n-C14:1)
   H2O + Phosphatidylglycerophosphate (ditetradec-7-enoyl, n-C14:1) → Phosphatidylglycerol (ditetradec-7-enoyl, n-C14:1) + Phosphate  (periplasm)
   Genes: WP_035052350.1

139. Phosphatidylglycerol phosphate phosphatase (periplasm, n-C16:0), EC 3.1.3.27
   H2O + Phosphatidylglycerophosphate (dihexadecanoyl, n-C16:0) → Phosphatidylglycerol (dihexadecanoyl, n-C16:0) + Phosphate  (periplasm)
   Genes: WP_035052350.1

140. Phosphatidylglycerol phosphate phosphatase (periplasm, n-C16:1), EC 3.1.3.27
   H2O + Phosphatidylglycerophosphate (dihexadec-9-enoyl, n-C16:1) → Phosphatidylglycerol (dihexadec-9-enoyl, n-C16:1) + Phosphate  (periplasm)
   Genes: WP_035052350.1

141. Phosphatidylglycerol phosphate phosphatase (periplasm, n-C18:0), EC 3.1.3.27
   H2O + Phosphatidylglycerophosphate (dioctadecanoyl, n-C18:0) → Phosphatidylglycerol (dioctadecanoyl, n-C18:0) + Phosphate  (periplasm)
   Genes: WP_035052350.1

142. Phosphatidylglycerol phosphate phosphatase (periplasm, n-C18:1), EC 3.1.3.27
   H2O + Phosphatidylglycerophosphate (dioctadec-11-enoyl, n-C18:1) → Phosphatidylglycerol (dioctadec-11-enoyl, n-C18:1) + Phosphate  (periplasm)
   Genes: WP_035052350.1

143. Phospholipase A1 (phosphatidylethanolamine, n-C12:0) (periplasm)
   H2O + Phosphatidylethanolamine (didodecanoyl, n-C12:0) → 2-Acyl-sn-glycero-3-phosphoethanolamine (n-C12:0) + Dodecanoate (n-C12:0) + H+  (periplasm)

144. Phospholipase A1 (phosphatidylethanolamine, n-C14:0) (periplasm)
   H2O + Phosphatidylethanolamine (ditetradecanoyl, n-C14:0) → 2-Acyl-sn-glycero-3-phosphoethanolamine (n-C14:0) + H+ + Tetradecanoate (n-C14:0)  (periplasm)

145. Phospholipase A1 (phosphatidylethanolamine, n-C14:1) (periplasm)
   H2O + Phosphatidylethanolamine (ditetradec-7-enoyl, n-C14:1) → 2-Acyl-sn-glycero-3-phosphoethanolamine (n-C14:1) + H+ + Tetradecenoate (n-C14:1)  (periplasm)

146. Phospholipase A1 (phosphatidylethanolamine, n-C16:0) (periplasm), EC 3.1.1.32
   H2O + Phosphatidylethanolamine (dihexadecanoyl, n-C16:0) → 2-Acyl-sn-glycero-3-phosphoethanolamine (n-C16:0) + H+ + Hexadecanoate (n-C16:0)  (periplasm)

147. Phospholipase A1 (phosphatidylethanolamine, n-C16:1) (periplasm)
   H2O + Phosphatidylethanolamine (dihexadec-9enoyl, n-C16:1) → 2-Acyl-sn-glycero-3-phosphoethanolamine (n-C16:1) + H+ + Hexadecenoate (n-C16:1)  (periplasm)

148. Phospholipase A1 (phosphatidylethanolamine, n-C18:0) (periplasm), EC 3.1.1.32
   H2O + Phosphatidylethanolamine (dioctadecanoyl, n-C18:0) → 2-Acyl-sn-glycero-3-phosphoethanolamine (n-C18:0) + H+ + Octadecanoate (n-C18:0)  (periplasm)

149. Phospholipase A1 (phosphatidylethanolamine, n-C18:1) (periplasm)
   H2O + Phosphatidylethanolamine (dioctadec-11-enoyl, n-C18:1) → 2-Acyl-sn-glycero-3-phosphoethanolamine (n-C18:1) + H+ + Octadecenoate (n-C18:1)  (periplasm)

Genes: WP_035054152.1, WP_035056177.1, WP_051710722.1, WP_084187004.1, WP_084187538.1, WP_051710851.1, WP_035051845.1, WP_084187097.1, WP_084186786.1, WP_084187107.1, WP_035061530.1, WP_035055346.1, WP_051710854.1, WP_035057761.1, WP_035061408.1, WP_051710288.1, WP_084187054.1, WP_035056998.1, WP_035059381.1, WP_035052350.1, WP_035054095.1, WP_035058120.1, WP_035058123.1

Subsystem: Glycerophospholipid metabolism